A pathway in Rattus norvegicus.

Steps of the pathway (the order is not curated; it follows the arrows of the diagram):
1. TSHR (Tshr-ps1) -> Gnas {GTP}
2. TSHR (Tshr-ps1) -> Src {p} (dashed line)
3. TSHR (Tshr-ps1) -> Gnai2 {GTP}
4. TSHR (Tshr-ps1) -> Gnai1 {GTP}
5. TSHR (Tshr-ps1) -> Gna12 {GTP}
6. TSHR (Tshr-ps1) -> GNAQ {GTP}
7. TSHR (Tshr-ps1) -> Jak1 {P}
8. TSHR (Tshr-ps1) -> Gnai3 {GTP}
9. TSHR (Tshr-ps1) -> Pik3r1 {P}
10. TSHR (Tshr-ps1) -> Gna13 {GTP}
11. TSHR (Tshr-ps1) -> GNAO1 {GTP}
12. TSHR (Tshr-ps1) -> Scrib
13. TSHR (Tshr-ps1) -> Jak2 {P}
14. TSHR (Tshr-ps1) -> Stat3 {P}
15. TSHR (Tshr-ps1) -> Pde4d {P} (dashed line)
16. TSHR (Tshr-ps1) -> Stat4 {P} (dashed line)
17. Gnas {GTP} -> GNB1
18. Gnas {GTP} -> Adcy3 (dashed line)
19. Gnas {GTP} -> Adcy2 (dashed line)
20. GNB1 -> Pik3r1 {P} (dashed line)
21. Adcy2 -> cAMP (dashed line)
22. cAMP -> RAP1A {GTP} (dashed line)
23. cAMP -> RAP1B {GTP} (dashed line)
24. cAMP -> PKA (dashed line)
25. RAP1B {GTP} -> Akt1 {P} (dashed line)
26. Akt1 {P} -> Mtor {P} (dashed line)
27. Mtor {P} -> Rps6kb1 {P} (dashed line)
28. Rps6kb1 {P} -> RPS6 (IL-4 leads to interaction of IL-4R alpha conseved motif ITIM with SHP-1.)
29. PKA -> AABR07039356.1 (Hrasl1) (dashed line)
30. PKA -> Igf1r (dashed line)
31. PKA -> Rap1gap {P} (dashed line)
32. PKA -> Myl12a {DeP} (dashed line)
33. PKA -> Cdk4 {P} (dashed line)
34. PKA -> Cdk2 {P} (dashed line)
35. PKA -> PKA (dashed line)
36. AABR07039356.1 (Hrasl1) -> Ralgds
37. AABR07039356.1 (Hrasl1) -> Raf1
38. Cdk4 {P} -> Ccnd3
39. Ccnd3 -> Cdk4 {P} (dashed line)
40. Cdk4 {P} -> Rb1 {P}
41. Rb1 {P} drives transcription or translation of Necab3 RNA
42. Cdk2 {P} -> Ccne1
43. Ccne1 -> Cdk2 {P} (dashed line)
44. PKA -> Creb1 {P} (dashed line)
45. Creb1 {P} drives transcription or translation of Ttf2 RNA
46. Creb1 {P} drives transcription or translation of Ttf1 RNA
47. Creb1 {P} drives transcription or translation of Pax8 RNA
48. Src {p} -> Src {p}
49. GNAQ {GTP} -> Plcb1 (dashed line)
50. Kcnip3 -> TSHR (Tshr-ps1)
51. Pik3r2 -> Pik3ca
52. Pik3ca -> PIP3 (dashed line)
53. Pik3ca -> AABR07039356.1 (Hrasl1)
54. Pik3ca -> Pdpk1 {P} (dashed line)
55. PIP3 -> PIP2 (dashed line)
56. PIP2 -> IP3 + DAG (promoted by Plcb1; dashed line)
57. Pdpk1 {P} -> Akt1 {P} (dashed line)
58. DAG -> Rbl2 (dashed line)
59. Rbl2 -> Pld1 (dashed line)
60. Rbl2 -> Rps6ka1 {P} (dashed line)
61. Cdkn1b -> Cdk4 {P}
62. Cdkn1b -> Cdk2 {P}
63. Apex1 -> Apex1 (dashed line)
64. Apex1 -> Pax8 RNA (dashed line)
65. Braf -> Map2k6 {P} (dashed line; IL-4 induces the Jak3-mediated phosphorylation and nuclear migration of STAT1, STAT3, and STAT5 in Spleen CD8+ T cells.)
66. Map2k6 {P} -> Mapk14 {P} (dashed line)
67. Map2k1 {P} -> Mapk1 {P} (dashed line)
68. (MAPK3 {P}, Mapk1 {P}) drives transcription or translation of Fos RNA
69. (MAPK3 {P}, Mapk1 {P}) drives transcription or translation of Myc RNA
70. MAPK3 {P} drives transcription or translation of Jun RNA
71. Ccnd3 drives transcription or translation of Egr1 RNA

Gene products (66): Ccnd3, Map2k1, MAPK3, Pik3r2, Braf, Egr1, Stat4, Pax8, Cga, Raf1, Myc, Scrib, Jun, Hrasl1, Ttf2, Kcnip3, Ttf1, Gnb1, Gng2, Tshb, Necab3, Fos, Tshr-ps1, Stat3, Pdpk1, Pik3ca, Pik3r1, Cdk2, Src, Map2k3, Map2k6, Akt1, Rbl2, Rps6kb1, Mapk1, Rb1, Creb1, Pde4d, Gnai1, Gna13, Gnai2, Gna12, Gnao1, Gnaq, Gnai3, Myl12a, Ralgds, Gnas, Jak2, Jak1, Rps6, Mtor, Adcy2, Adcy3, Cdk4, Rps6ka1, Pld1, Plcb1, RAP1B, RAP1A, Igf1r, Ccne1, Mapk14, Cdkn1b, Rap1gap, Apex1

Pathway name: Thyroid stimulating hormone (TSH) signaling
Organism: Rattus norvegicus. WikiPathways WP2032.
This pathway was inferred from Homo sapiens pathway WP2032.gpml (WP2032_r137627) with a 94.0% conversion rate.
Classified as: thyroid-stimulating hormone signaling pathway

Human thyroid-stimulating hormone (TSH) is a glycoprotein hormone secreted from the anterior pituitary lobe, which plays an important physiological role in the regulation of the hypothalamus-pituitary-thyroid axis by stimulating production and secretion of the thyroid hormone from the thyroid gland and – on a longer time scale – growth and differentiation of thyrocytes. TSH binds to TSH receptor which is a member of the G protein-coupled receptor superfamily of integral membrane proteins. TSH exerts its action through various signaling cascades such as cAMP cascade and the phospholipase C beta-mediated inositol phosphate generation. Further, it will give signaling to NF-kappa B, mitogen activated protein kinases, protein kinase C modules. 


NetPath is a collaborative project between PandeyLab at Johns Hopkins University and the Institute of Bioinformatics. If you use this pathway, please cite the NetPath website until the pathway is published.

Proteins on this pathway have targeted assays available via the CPTAC Assay Portal.

Diagram labels: TSH signal transduction pathway; LEGEND; Protein; mRNA; Enzyme Complex; Auto catalysis; Acetylation; Proteolytic cleavage; Induced catalysis; Induced activation; Small molecule; Molecule; Translocation; Plasma membrane; Cytoplasm; Extracellular; Endosome; Endoplasmic reticulum; Golgi apparatus; Mitochondrion; Nucleus; Cell proliferation
References:
- Telikicherla D et al. (2011) A comprehensive curated resource for follicle stimulating hormone signaling. BMC Res Notes. PMID 21996254
- Kandasamy K et al. (2010) NetPath: a public resource of curated signal transduction pathways. Genome Biol. PMID 20067622